Hexuronide and Hexuronate Degradation (PW470004)

Organism: Raoultella planticola ATCC 33531
Category: Metabolic
Propagated by homology from PW000834

Description
Beta-D-glucuronosides, D-glucuronate and D-fructuronate can be used as a source of carbon for E.coli. They are imported into E.coli's periplasmic space by membrane-associated protein (UidC/gusC), and are further imported into cytoplasm by hydrogen symporter. Beta-glucuronides undergoes hydrolysis by beta-D-glucuronidase to form D-glucuronate. D-glucuronate is isomerized by D-glucuronate isomerase to form D-fructuronate. D-fructuronate is further reduced to D-mannonate by D-mannonate oxidoreductase. D-mannonate dehydratase dehydrated to yield 2-dehydro-3-deoxy-D-gluconate. At this point, a common enzyme, 2-keto-3-deoxygluconokinase, phosphorylates 2-dehydro-3-deoxy-D-gluconate to yield 2-dehydro-3-deoxy-D-gluconate-6-phosphate. This product is then process by KHG/KDPG aldolase which in turn produces D-Glyceraldehyde 3-phosphate and Pyruvic Acid which then go into their respective sub pathways: glycolysis and pyruvate dehydrogenase. The pathway can also start from 3 other points: a hydrogen ion symporter (gluconate/fructuronate transporter GntP) of D-fructuronate, a hydrogen ion symporter (Hexuronate transporter) of aldehydo-D-galacturonate that spontaneously turns into D-tagaturonate. This compound can also be obtained by the reaction of aldehydo-L-galactonate with a NAD dependent l-galactonate oxidoreductase resulting in the release of NADH, hydrogen ion. Tagaturonate then undergoes an NADH-dependent reduction to D-altronate through an altronate oxidoreductase. D-altronate undergoes dehydration to yield 2-dehydro-3-deoxy-D-gluconate, the third and last point where the reaction can start from a hydrogen symporter of a 2-dehydro-3-deoy-D-gluconate.

Compounds and other labels in the diagram
2-Keto-3-deoxy-6-phosphogluconic acid; 2-Keto-3-deoxy-D-gluconic acid; Adenosine diphosphate; Adenosine triphosphate; aldehydo-D-galacturonate; aldehydo-D-glucuronate; aldehydo-L-galactonate; Benzyl alcohol; Bilirubin diglucuronide; D-Altronate; D-fructuronate; D-glucopyranuronate; D-Glyceraldehyde 3-phosphate; D-mannonate; D-tagaturonate; Hydrogen Ion; NAD; NADH; Pyruvic acid; Water; Zinc (II) ion

Reactions among these elements
1. D-glucopyranuronate => aldehydo-D-glucuronate